GDP-L-fucose biosynthesis I (from GDP-D-mannose)

Organism: Solanum tuberosum
Source: Plant Reactome R-STU-1119620

Inferred computationally, by protein orthology, from the curated rice pathway; names of forms and residue numbers follow that pathway's proteins.

Part of: Carbohydrate metabolism

Steps in order:

Step 1. GDP-mannose 4,6-dehydratase
GDP-Man [cytosol] -> H2O [cytosol] + GDP-4-dehydro-6-deoxy-D-mannose [cytoplasm]
Catalyst: GDP-mannose 4,6-dehydratase [Golgi membrane], GDP-mannose 4,6-dehydratase activity (EC 4.2.1.47)
Where:
  GDP-Man = GDP-alpha-D-mannose(2-)
  GDP-4-dehydro-6-deoxy-D-mannose = GDP-4-dehydro-6-deoxy-alpha-D-mannose
  GDP-mannose 4,6-dehydratase = any of Homologues of UDP-glucuronate 4-epimerase (LOC_OS09G32670.1), Homologues of GDP-mannose 4,6 dehydratase 2 (LOC_OS06G04620.1), Homologues of UDP-glucuronate 4-epimerase (LOC_OS02G54890.1), Homologues of NAD dependent epimerase/dehydratase family protein (LOC_OS08G03570.1), Homologues of NAD dependent epimerase/dehydratase family domain containing protein (LOC_OS03G16980.1), Homologues of UDP-glucuronate 4-epimerase (LOC_OS03G14540.1), Homologues of UEL-1, LOC102578239, LOC102604685
  Homologues of UDP-glucuronate 4-epimerase (LOC_OS09G32670.1) = any of LOC102581178, LOC102582871, LOC102603120
  Homologues of GDP-mannose 4,6 dehydratase 2 (LOC_OS06G04620.1) = any of LOC102584886, LOC102580913
  Homologues of UDP-glucuronate 4-epimerase (LOC_OS02G54890.1) = any of LOC102582872, LOC102591087
  Homologues of NAD dependent epimerase/dehydratase family protein (LOC_OS08G03570.1) = any of LOC102603888, LOC102581884, PGSC0003DMG400031399
  Homologues of NAD dependent epimerase/dehydratase family domain containing protein (LOC_OS03G16980.1) = any of LOC102589759, LOC102606064
  Homologues of UDP-glucuronate 4-epimerase (LOC_OS03G14540.1) = any of LOC102600578, LOC102586200, LOC102587896
  Homologues of UEL-1 = any of LOC102603888, LOC102581884, PGSC0003DMG400031399
Leads to: step 2

Step 2. GDP-L-fucose synthase
NADPH [cytosol] + GDP-4-dehydro-6-deoxy-D-mannose [cytoplasm] -> NADP+ [cytosol] + GDP-Fuc [cytosol]
Catalyst: LOC102597056 [cytosol], GDP-L-fucose synthase activity (EC 1.1.1.271)
Where:
  GDP-Fuc = GDP-L-fucose

Genes (18): LOC102578239, LOC102580913, LOC102581178, LOC102581884, LOC102582871, LOC102582872, LOC102584886, LOC102586200, LOC102587896, LOC102589759, LOC102591087, LOC102597056, LOC102600578, LOC102603120, LOC102603888, LOC102604685, LOC102606064, PGSC0003DMG400031399